Organism: Cucumis sativus L.
Source: MapMan bin assignment (PLAZA 5.0)

Genes assigned to this bin (4):
CsaV3_1G005980, CsaV3_3G022690, CsaV3_6G004150, CsaV3_1G002940

MapMan bin: RNA processing > organelle machinery > RNA modification > C-to-U RNA editing > RNA editing factor (ORRM)
Identifier: 16.11.3.3.2
Parent bin: RNA processing > organelle machinery > RNA modification > C-to-U RNA editing
